Alpha-ribazole biosynthesis in Methylocucumis oryzae

Class: Nucleoside biosynthesis. Proteins placed by automatic annotation (unreviewed entries).

Sub-pathway: alpha-ribazole from 5,6-dimethylbenzimidazole
Step 1 of 2: nicotinate-nucleotide--dimethylbenzimidazole phosphoribosyltransferase (EC 2.4.2.21). Genes: cobT (VZ94_04800, A0A0F3IL73)
  5,6-dimethylbenzimidazole + nicotinate beta-D-ribonucleotide = alpha-ribazole 5'-phosphate + nicotinate + H(+) [RHEA:11196]
